A KEGG organism pathway
Organism: Vagococcus coleopterorum (Prokaryotes > Bacteria > Bacilli > Vagococcus)
Genes are placed on KEGG's reference pathway by orthology. The organism may not use every step.
Only part of this genome's gene assignments is listed here.

[Reactions]
  Enzyme N6-(dihydrolipoyl)lysine => Enzyme N6-(lipoyl)lysine. Enzyme N6-(dihydrolipoyl)lysine + NAD+ <=> Enzyme N6-(lipoyl)lysine + NADH + H+ (R07618, EC 1.8.1.4). Catalysed by dihydrolipoyl dehydrogenase: lpdA (G7081_07465).
  Acetyl-CoA <=> Acetoacetyl-CoA. 2 Acetyl-CoA <=> CoA + Acetoacetyl-CoA (R00238, EC 2.3.1.9). Catalysed by acetyl-CoA C-acetyltransferase: G7081_00910.
  Acetyl-CoA + Acetoacetyl-CoA => (S)-3-Hydroxy-3-methylglutaryl-CoA. (S)-3-Hydroxy-3-methylglutaryl-CoA + CoA <=> Acetyl-CoA + H2O + Acetoacetyl-CoA (R01978, EC 2.3.3.10). Catalysed by hydroxymethylglutaryl-CoA synthase: G7081_00905.
  (S)-Methylmalonate semialdehyde => Methylmalonate. (S)-Methylmalonate semialdehyde + NAD+ + H2O <=> Methylmalonate + NADH + H+ (R03869, EC 1.2.1.3). Catalysed by aldehyde dehydrogenase (NAD+): G7081_02965.

Name of this pathway: Valine, leucine and isoleucine degradation - Vagococcus coleopterorum
KEGG pathway vah00280
Class: Metabolism > Amino acid metabolism
